A KEGG organism pathway
Organism: Sellimonas caecigallum (Prokaryotes > Bacteria > Clostridia > Sellimonas)
Derived from the reference map by orthology, which does not show that the pathway is active here.
Only part of this genome's gene assignments is listed here.

## Reactions
  Glycerol => sn-Glycerol 3-phosphate. ATP + Glycerol <=> ADP + sn-Glycerol 3-phosphate (R00847, EC 2.7.1.30). Catalysed by glycerol kinase: glpK (ACI3DM_08640).
  Acyl phosphate + sn-Glycerol 3-phosphate => 1-Acyl-sn-glycerol 3-phosphate. Acyl phosphate + sn-Glycerol 3-phosphate <=> 1-Acyl-sn-glycerol 3-phosphate + Orthophosphate (R12241, EC 2.3.1.275). Catalysed by acyl phosphate:glycerol-3-phosphate acyltransferase: plsY (ACI3DM_01020).
  Acyl-[acyl-carrier protein] => Acyl phosphate. Acyl-[acyl-carrier protein] + Orthophosphate <=> Acyl phosphate + Acyl-carrier protein (R12240, EC 2.3.1.274). Catalysed by phosphate acyltransferase: plsX (ACI3DM_11680).

This pathway is Glycerolipid metabolism - Sellimonas caecigallum.
KEGG pathway scag00561
Class: Metabolism > Lipid metabolism
